Purine biosynthesis in Zoogloeaceae bacteirum Par-f-2

Genome GCA_003054515.1 (Betaproteobacteria); 16 of 20 orthologous groups present.

- PurF, Glutamine phosphoribosylpyrophosphate amidotransferase (COG0034; EC 2.4.2.14): C3497_04120 (AVZ78724.1, 511 aa)
- PurD, Phosphoribosylamine-glycine ligase (COG0151; EC 6.3.4.13): C3497_11920 (AVZ80057.1, 424 aa)
- PurN, Folate-dependent phosphoribosylglycinamide formyltransferase (COG0299; EC 2.1.2.2): C3497_08700 (AVZ79508.1, 215 aa)
- PurU, Formyltetrahydrofolate hydrolase (COG0788; EC 3.5.1.10): C3497_14185 (AVZ80445.1, 291 aa)
- PurL1, Phosphoribosylformylglycinamidine (FGAM) synthase, synthetase domain (COG0046; EC 6.3.5.3): C3497_05200 (AVZ78902.1, 1313 aa)
- PurL2, Phosphoribosylformylglycinamidine (FGAM) synthase, glutamine amidotransferase domain (COG0047; EC 6.3.5.3): C3497_05200 (AVZ78902.1, 1313 aa)
- PurM, Phosphoribosylaminoimidazole (AIR) synthetase (COG0150; EC 6.3.3.1): C3497_08290 (AVZ79436.1, 348 aa)
- PurK, Phosphoribosylaminoimidazole carboxylase (NCAIR synthetase) (COG0026; EC 6.3.4.18): C3497_11625 (AVZ80012.1, 380 aa)
- PurE, Phosphoribosylcarboxyaminoimidazole (NCAIR) mutase (COG0041; EC 5.4.99.18): C3497_11630 (AVZ80013.1, 162 aa)
- PurC, Phosphoribosylaminoimidazole-succinocarboxamide (SAICAR) synthase (COG0152; EC 6.3.2.6): C3497_11835 (AVZ80042.1, 311 aa)
- PurB, Adenylosuccinate lyase (COG0015; EC 4.3.2.2): C3497_02635 (AVZ78484.1, 455 aa)
- PurH, Phosphoribosylaminoimidazolecarboxamide formyltransferase (AICAR transformylase) (COG0138; EC 2.1.2.3): C3497_11915 (AVZ80056.1, 527 aa)
- PurA, Adenylosuccinate synthase (COG0104; EC 6.3.4.4): C3497_02840 (AVZ78517.1, 436 aa)
- GuaB, IMP dehydrogenase/GMP reductase (COG0516; EC 1.1.1.205): C3497_07000 (AVZ80708.1, 486 aa)
- GuaA1, GMP synthase, glutamine amidotransferase domain (COG0518; EC 6.3.5.2): C3497_06995 (AVZ79206.1, 521 aa)
- GuaA2, GMP synthase, PP-ATPase domain/subunit (COG0519; EC 6.3.5.2): C3497_06995 (AVZ79206.1, 521 aa)
Not found in this genome: PurT (COG0027), PurS (COG1828), PurP (COG1759), PurO (COG3363)
